Cationic antimicrobial peptide (CAMP) resistance - Devosia rhodophyticola
KEGG pathway drp01503
Organism: Devosia rhodophyticola (Prokaryotes > Bacteria > Alphaproteobacteria > Devosia)
Projected from a reference pathway through KEGG orthologs, so not all of it need apply to this organism.
Class: Human Diseases > Drug resistance: antimicrobial

Interactions and regulation (reference wiring, genes placed by orthology)
  Key: -> activation, -| inhibition, => induced expression, =| repressed expression, --- binding, -+- dissociation, ..> indirect effect, -/- lost interaction, ... state change.
  lpxA -> KDO2-lipid A

Genes
  PSQ90_15600: N-acetylmuramoyl-L-alanine amidase [K01448; EC 3.5.1.28]
  PSQ90_02620: Do family serine endopeptidase [K04771; EC 3.4.21.107]
  PSQ90_15985: peptidylprolyl isomerase [K03767; EC 5.2.1.8]
  PSQ90_16095: TolC family outer membrane protein [K12340]
  lpxA (PSQ90_16975): acyl-ACP--UDP-N-acetylglucosamine O-acyltransferase [K00677; EC 2.3.1.129]
